Gene list: KEGG_XYLOGLUCAN:XYLOGLUCOSYL_TRANSFERASE
Species: Populus trichocarpa
Database: PlantGSEA
Description: xyloglucan:xyloglucosyl transferase

Genes (25):
Potri.001G071000 Potri.018G094800 Potri.014G146100 Potri.018G095100 Potri.014G140300 Potri.018G094900 Potri.002G236200 Potri.013G005700 Potri.013G152400 Potri.009G006600 Potri.001G136100 Potri.002G244200 Potri.018G095200 Potri.016G098600 Potri.006G160700 Potri.009G083800 Potri.004G021000 Potri.014G115000 Potri.018G084300 Potri.003G159700 Potri.010G102300 Potri.007G008500 Potri.019G125000 Potri.006G122900 Potri.008G138400
